MapMan bin: Cytoskeleton organisation > microtubular network > microtubule Tubulin heterodimer formation > Augmin gamma-Tubulin Ring Complex recruiting complex > component AUG8
Species: Coffea canephora
Database: MapMan bin assignment (PLAZA 5.0)
Identifier: 20.1.2.2.8
Parent bin: Cytoskeleton organisation > microtubular network > microtubule Tubulin heterodimer formation > Augmin gamma-Tubulin Ring Complex recruiting complex

Genes assigned to this bin (1):
- Cc06_g14640
